One subsystem of EMBL GEMs Micromonospora echinospora DSM 43816, a genome-scale metabolic model of Micromonospora echinospora DSM 43816: 11 reactions and 19 genes.
The model file names no subsystems; reactions are grouped by the subsystem or pathway that their identifiers have in BiGG, VMH, KEGG or MetaCyc, so a group may be only a fragment of its pathway.

1. D-serine dehydrogenase
   NADP+ + D-Serine ⇌ 2-Aminomalonate semialdehyde + H+ + NADPH  (cytosol)
   Genes: WP_088981918.1

2. L-serine dehydrogenase, EC 1.1.1.276
   NADP+ + L-Serine ⇌ 2-Aminomalonate semialdehyde + H+ + NADPH  (cytosol)
   Genes: WP_088981918.1 or WP_088983886.1

3. Glycerate kinase, EC 2.7.1.31
   ATP + (R)-Glycerate → D-Glycerate 2-phosphate + ADP + H+  (cytosol)
   Genes: WP_088985652.1

4. Phosphoglycerate dehydrogenase, EC 1.1.1.95
   3-Phospho-D-glycerate + NAD+ → 3-Phosphohydroxypyruvate + H+ + NADH  (cytosol)
   Genes: WP_088980263.1 or WP_088982626.1 or WP_088982632.1 or WP_088984277.1 or WP_088985694.1

5. Phosphoserine transaminase, EC 2.6.1.52
   3-Phosphohydroxypyruvate + L-Glutamate → 2-Oxoglutarate + O-Phospho-L-serine  (cytosol)
   Genes: WP_088981495.1 or WP_088985352.1

6. Phosphoserine phosphatase (L-serine), EC 3.1.3.3
   H2O + O-Phospho-L-serine → Phosphate + L-Serine  (cytosol)
   Genes: WP_088981937.1

7. Glycine hydroxymethyltransferase, reversible, EC 2.1.2.1
   L-Serine + 5,6,7,8-Tetrahydrofolate ⇌ Glycine + H2O + 5,10-Methylenetetrahydrofolate  (cytosol)
   Genes: WP_088982361.1 or WP_088984207.1

8. Glycine C-acetyltransferase, EC 2.3.1.37
   Acetyl-CoA + Glycine ⇌ L-2-Amino-3-oxobutanoate + CoA  (cytosol)
   Genes: WP_088980915.1

9. L-serine deaminase, EC 4.3.1.19
   L-Serine → Ammonium + Pyruvate  (cytosol)
   Genes: WP_088980605.1 or WP_088983259.1 or WP_088985350.1

10. D-serine deaminase, EC 4.3.1.18
   D-Serine → Ammonium + Pyruvate  (cytosol)
   Genes: WP_088983259.1

11. L-threonine dehydrogenase, EC 1.1.1.103
   NAD+ + L-Threonine → L-2-Amino-3-oxobutanoate + H+ + NADH  (cytosol)
   Genes: WP_088979936.1 or WP_088985510.1

Genes: WP_088981918.1, WP_088982361.1, WP_088984207.1, WP_088980915.1, WP_088985652.1, WP_088983886.1, WP_088980263.1, WP_088982626.1, WP_088982632.1, WP_088984277.1, WP_088985694.1, WP_088981495.1, WP_088985352.1, WP_088981937.1, WP_088983259.1, WP_088980605.1, WP_088985350.1, WP_088979936.1, WP_088985510.1

Subsystem: Glycine and Serine Metabolism